MapMan bin: Amino acid metabolism > degradation > branched-chain amino acid
Species: Cardamine hirsuta
Database: MapMan bin assignment (PLAZA 5.0)
Identifier: 4.2.7
Parent bin: Amino acid metabolism > degradation
Child terms with annotated genes: Amino acid metabolism > degradation > branched-chain amino acid > branched-chain aminotransferase (BCAT) (6); Amino acid metabolism > degradation > branched-chain amino acid > branched-chain alpha-keto acid dehydrogenase complex (7); Amino acid metabolism > degradation > branched-chain amino acid > isovaleryl-CoA-dehydrogenase (IVDH) (2); Amino acid metabolism > degradation > branched-chain amino acid > 3-hydroxyisobutyryl-CoA hydrolase (CHY) (4); Amino acid metabolism > degradation > branched-chain amino acid > leucine (4); Amino acid metabolism > degradation > branched-chain amino acid > valine (2); Amino acid metabolism > degradation > branched-chain amino acid > isoleucine (1); Amino acid metabolism > degradation > branched-chain amino acid > acyl-CoA dehydrogenase oxidation (3)

Amino acid metabolism > degradation > branched-chain amino acid > branched-chain aminotransferase (BCAT) (6):
CARHR010170, CARHR010180, CARHR040160, CARHR095210, CARHR158750, CARHR279780

Amino acid metabolism > degradation > branched-chain amino acid > branched-chain alpha-keto acid dehydrogenase complex (7):
CARHR092510 CARHR045180 CARHR081460 CARHR088110 CARHR204110 CARHR037670 CARHR021790

Amino acid metabolism > degradation > branched-chain amino acid > isovaleryl-CoA-dehydrogenase (IVDH) (2):
- CARHR150590
- CARHR150580

Amino acid metabolism > degradation > branched-chain amino acid > 3-hydroxyisobutyryl-CoA hydrolase (CHY) (4):
CARHR053020, CARHR124130, CARHR124150, CARHR239730

Amino acid metabolism > degradation > branched-chain amino acid > leucine (4):
- CARHR002440
- CARHR118980
- CARHR223420
- CARHR242170

Amino acid metabolism > degradation > branched-chain amino acid > valine (2):
CARHR227490, CARHR105360

Amino acid metabolism > degradation > branched-chain amino acid > isoleucine (1):
- CARHR227490

Amino acid metabolism > degradation > branched-chain amino acid > acyl-CoA dehydrogenase oxidation (3):
CARHR040980 CARHR138470 CARHR180150
